# RNA processing > pre-mRNA splicing > spliceosome assembly and disassembly

Organism: Cenchrus purpureus
Source: MapMan bin assignment (PLAZA 5.0)

RNA processing > pre-mRNA splicing > spliceosome assembly and disassembly > RNA helicase activities (35):
GWHGAORA035916, GWHGAORA064162, GWHGAORA032689, GWHGAORA046568, GWHGAORA028371, GWHGAORA051263, GWHGAORA020231, GWHGAORA019347, GWHGAORA037013, GWHGAORA062485, GWHGAORA012057, GWHGAORA016996, GWHGAORA039068, GWHGAORA057934, GWHGAORA026713, GWHGAORA017035, GWHGAORA053279, GWHGAORA006987, GWHGAORA009628, GWHGAORA035646, GWHGAORA046549, GWHGAORA013402, GWHGAORA055048, GWHGAORA013050, GWHGAORA051278,
GWHGAORA043647, GWHGAORA028355, GWHGAORA028372, GWHGAORA038777, GWHGAORA037803, GWHGAORA002845, GWHGAORA014281, GWHGAORA003834, GWHGAORA048792, GWHGAORA037049

RNA processing > pre-mRNA splicing > spliceosome assembly and disassembly > assembly factor (GEMIN2) (3):
GWHGAORA039319, GWHGAORA042290, GWHGAORA064499

RNA processing > pre-mRNA splicing > spliceosome assembly and disassembly > Intron-Lariat Spliceosome (ILS) complex (14):
GWHGAORA022304, GWHGAORA055744, GWHGAORA027326, GWHGAORA031390, GWHGAORA008216, GWHGAORA034710, GWHGAORA050209, GWHGAORA010081, GWHGAORA014555, GWHGAORA065363, GWHGAORA031391, GWHGAORA045021, GWHGAORA062302, GWHGAORA020606

Identifier: 16.2.7
Parent bin: RNA processing > pre-mRNA splicing
Child terms with annotated genes: RNA processing > pre-mRNA splicing > spliceosome assembly and disassembly > RNA helicase activities (35); RNA processing > pre-mRNA splicing > spliceosome assembly and disassembly > assembly factor (GEMIN2) (3); RNA processing > pre-mRNA splicing > spliceosome assembly and disassembly > Intron-Lariat Spliceosome (ILS) complex (14)
